Histidine metabolism - Mucilaginibacter mali
KEGG pathway mmab00340
Organism: Mucilaginibacter mali (Prokaryotes > Bacteria > Bacteroidota > Mucilaginibacter)
Derived from the reference map by orthology, which does not show that the pathway is active here.
Class: Metabolism > Amino acid metabolism

Histidine biosynthesis, PRPP => histidine (module M00026, complete in this genome):
1. 5-Phospho-alpha-D-ribose 1-diphosphate <=> 1-(5-Phospho-D-ribosyl)-ATP. 1-(5-Phospho-D-ribosyl)-ATP + Diphosphate <=> ATP + 5-Phospho-alpha-D-ribose 1-diphosphate (R01071, EC 2.4.2.17). Catalysed by ATP phosphoribosyltransferase: HQ865_06910.
2. 1-(5-Phospho-D-ribosyl)-ATP => Phosphoribosyl-AMP. 1-(5-Phospho-D-ribosyl)-ATP + H2O <=> Phosphoribosyl-AMP + Diphosphate (R04035, EC 3.6.1.31). Catalysed by phosphoribosyl-AMP cyclohydrolase / phosphoribosyl-ATP pyrophosphohydrolase: HQ865_06870.
3. Phosphoribosyl-AMP => 5-(5-Phospho-D-ribosylaminoformimino)-1-(5-phosphoribosyl)-imidazole-4-carboxamide. Phosphoribosyl-AMP + H2O <=> 5-(5-Phospho-D-ribosylaminoformimino)-1-(5-phosphoribosyl)-imidazole-4-carboxamide (R04037, EC 3.5.4.19). Catalysed by phosphoribosyl-AMP cyclohydrolase / phosphoribosyl-ATP pyrophosphohydrolase: HQ865_06870.
4. 5-(5-Phospho-D-ribosylaminoformimino)-1-(5-phosphoribosyl)-imidazole-4-carboxamide <=> N-(5'-Phospho-D-1'-ribulosylformimino)-5-amino-1-(5''-phospho-D-ribosyl)-4-imidazolecarboxamide (R04640, EC 5.3.1.16). Catalysed by phosphoribosylformimino-5-aminoimidazole carboxamide ribotide isomerase: HQ865_06885.
5. N-(5'-Phospho-D-1'-ribulosylformimino)-5-amino-1-(5''-phospho-D-ribosyl)-4-imidazolecarboxamide => D-erythro-1-(Imidazol-4-yl)glycerol 3-phosphate. N-(5'-Phospho-D-1'-ribulosylformimino)-5-amino-1-(5''-phospho-D-ribosyl)-4-imidazolecarboxamide + L-Glutamine <=> D-erythro-1-(Imidazol-4-yl)glycerol 3-phosphate + 1-(5'-Phosphoribosyl)-5-amino-4-imidazolecarboxamide + L-Glutamate (R04558, EC 4.3.2.10). Catalysed by imidazole glycerol-phosphate synthase subunit HisF: hisF (HQ865_06880); imidazole glycerol-phosphate synthase subunit HisH: hisH (HQ865_06890).
6. D-erythro-1-(Imidazol-4-yl)glycerol 3-phosphate => 3-(Imidazol-4-yl)-2-oxopropyl phosphate. D-erythro-1-(Imidazol-4-yl)glycerol 3-phosphate <=> 3-(Imidazol-4-yl)-2-oxopropyl phosphate + H2O (R03457, EC 4.2.1.19). Catalysed by imidazoleglycerol-phosphate dehydratase / histidinol-phosphatase: hisB (HQ865_06895).
7. 3-(Imidazol-4-yl)-2-oxopropyl phosphate <=> L-Histidinol phosphate. L-Histidinol phosphate + 2-Oxoglutarate <=> 3-(Imidazol-4-yl)-2-oxopropyl phosphate + L-Glutamate (R03243, EC 2.6.1.9). Catalysed by histidinol-phosphate aminotransferase: hisC (HQ865_06900), HQ865_09580.
8. L-Histidinol phosphate => L-Histidinol. L-Histidinol phosphate + H2O <=> L-Histidinol + Orthophosphate (R03013, EC 3.1.3.15). Catalysed by imidazoleglycerol-phosphate dehydratase / histidinol-phosphatase: hisB.
9. L-Histidinol => L-Histidinal. L-Histidinol + NAD+ <=> L-Histidinal + NADH + H+ (R03012, EC 1.1.1.23). Catalysed by histidinol dehydrogenase: hisD (HQ865_06905).
10. L-Histidinal => L-Histidine. L-Histidinal + H2O + NAD+ <=> L-Histidine + NADH + H+ (R01163, EC 1.1.1.23). Catalysed by histidinol dehydrogenase: hisD.

Histidine degradation, histidine => N-formiminoglutamate => glutamate (module M00045, complete in this genome):
1. L-Histidine => Urocanate. L-Histidine <=> Urocanate + Ammonia (R01168, EC 4.3.1.3). Catalysed by histidine ammonia-lyase: hutH (HQ865_16190).
2. Urocanate => 4-Imidazolone-5-propanoate. 4-Imidazolone-5-propanoate <=> Urocanate + H2O (R02914, EC 4.2.1.49). Catalysed by urocanate hydratase: HQ865_16195.
3. 4-Imidazolone-5-propanoate => N-Formimino-L-glutamate. 4-Imidazolone-5-propanoate + H2O <=> N-Formimino-L-glutamate (R02288, EC 3.5.2.7). Catalysed by imidazolonepropionase: hutI (HQ865_16200).
4. N-Formimino-L-glutamate => N-Formyl-L-glutamate. Reaction R02286. No gene is listed for this step.
5. N-Formyl-L-glutamate => L-Glutamate. Reaction R00525. No gene is listed for this step.
* Alternative to steps 4-5: N-Formimino-L-glutamate => L-Glutamate. N-Formimino-L-glutamate + H2O <=> L-Glutamate + Formamide (R02285, EC 3.5.3.8). Catalysed by formiminoglutamase: HQ865_00465. Alternatively: 5-Formiminotetrahydrofolate + L-Glutamate <=> Tetrahydrofolate + N-Formimino-L-glutamate (R02287, EC 2.1.2.5). Catalysed by glutamate formiminotransferase / formiminotetrahydrofolate cyclodeaminase: ftcD (HQ865_16205).

Further reactions:
* L-Histidine => Hercynine. L-Histidine + 3 S-Adenosyl-L-methionine + H+ <=> Hercynine + 3 S-Adenosyl-L-homocysteine (R01169, EC 2.1.1.44). Catalysed by L-histidine Nalpha-methyltransferase: HQ865_22855.
* N-Methylhistamine => Methylimidazole acetaldehyde. N-Methylhistamine + H2O + Oxygen <=> Methylimidazole acetaldehyde + Ammonia + Hydrogen peroxide (R04674, EC 1.4.3.4). Catalysed by monoamine oxidase: HQ865_09585.

Modules complete in this genome:
* Histidine biosynthesis, PRPP => histidine (M00026)
* Histidine degradation, histidine => N-formiminoglutamate => glutamate (M00045)
